# Multi-process regulation > circadian clock system > morning element regulation > activation factor (LWD)

Organism: Salvia bowleyana
Source: MapMan bin assignment (PLAZA 5.0)

Genes assigned to this bin (1):
- SalBow8G1324

Identifier: 27.1.5.1
Parent bin: Multi-process regulation > circadian clock system > morning element regulation
